Pathway: Mucin type O-glycan biosynthesis - Micropterus salmoides (largemouth bass)
KEGG pathway msam00512
Organism: Micropterus salmoides (largemouth bass) (Eukaryotes > Animals > Fishes > other Teleostei)
Genes are placed on KEGG's reference pathway by orthology. The organism may not use every step.
Class: Metabolism > Glycan biosynthesis and metabolism

O-glycan biosynthesis, mucin type core (module M00056, partly present):
Step 1: [Protein]-L-serine + UDP-N-acetyl-D-galactosamine => Tn antigen. UDP-N-acetyl-D-galactosamine + [Protein]-L-serine <=> UDP + Tn antigen (R05907, EC 2.4.1.41). Catalysed by polypeptide N-acetylgalactosaminyltransferase: galnt17 (119883467), galnt2 (119890029), 119890544, galnt9 (119892511), galnt18a (119893972), 119895159, 119895160, 119896339, galnt11 (119897463), 119903395, galnt13 (119904027), 119904029, galnt3 (119904063), galnt6 (119905503), 119907041, galnt4 (119907968), galnt12 (119907969), galnt14 (119908698), galnt16 (119910289), galnt7 (119914178), 119918420, 119918422, 119918539.
Step 2: Tn antigen => Thomsen-Friedenreich antigen. UDP-D-galactose + Tn antigen <=> UDP + Thomsen-Friedenreich antigen (R05908, EC 2.4.1.122). Catalysed by glycoprotein-N-acetylgalactosamine 3-beta-galactosyltransferase: c1galt1lb (119886155), c1galt1la (119906013), c1galt1a (119907962); C1GALT1-specific chaperone 1: c1galt1c1 (119888814).
Step 3: Thomsen-Friedenreich antigen => (Gal)1 (GalNAc)1 (GlcNAc)1 (Ser/Thr)1. UDP-N-acetyl-D-glucosamine + Thomsen-Friedenreich antigen <=> UDP + G00025 (R05912, EC 2.4.1.102). Catalysed by beta-1,3-galactosyl-O-glycosyl-glycoprotein beta-1,6-N-acetylglucosaminyltransferase: 119891357; beta-1,6-N-acetylglucosaminyltransferase 4: 119914778.
Step 4: From the product of step 1: Tn antigen => (GalNAc)1 (GlcNAc)1 (Ser/Thr)1. Reaction R05909. No gene is listed for this step.
Step 5: (GalNAc)1 (GlcNAc)1 (Ser/Thr)1 => (GalNAc)1 (GlcNAc)2 (Ser/Thr)1. Reaction R05915. No gene is listed for this step.
Step 6: From the product of step 1: Tn antigen => (GalNAc)1 (GlcNAc)1 (Ser/Thr)1. UDP-N-acetyl-D-glucosamine + Tn antigen <=> UDP + G00031 (R05910, EC 2.4.1.102). Catalysed by beta-1,3-galactosyl-O-glycosyl-glycoprotein beta-1,6-N-acetylglucosaminyltransferase: 119891357.

Further reactions:
* Tn antigen => Sialyl-Tn antigen. CMP-N-acetylneuraminate + Tn antigen <=> CMP + Sialyl-Tn antigen (R05911, EC 2.4.3.3). Catalysed by alpha-N-acetylgalactosaminide alpha-2,6-sialyltransferase (sialyltransferase 7A): 119887876, 119915506, 119915996, 119915997, 119916524.
* Thomsen-Friedenreich antigen => Sialyl T antigen. CMP-N-acetylneuraminate + Thomsen-Friedenreich antigen <=> CMP + Sialyl T antigen (R05913, EC 2.4.3.4). Catalysed by beta-galactoside alpha-2,3-sialyltransferase (sialyltransferase 4A): 119908028; beta-galactoside alpha-2,3-sialyltransferase (sialyltransferase 4B): st3gal2 (119893059).
* Sialyl T antigen => (Gal)1 (GalNAc)1 (Neu5Ac)2 (Ser/Thr)1. CMP-N-acetylneuraminate + Sialyl T antigen <=> CMP + G00027 (R05914, EC 2.4.3.3, 2.4.3.7). Catalysed by N-acetylgalactosaminide alpha-2,6-sialyltransferase (sialyltransferase 7C): st6galnac3 (119901800); N-acetylgalactosaminide alpha-2,6-sialyltransferase (sialyltransferase 7D): st6galnac4 (119914226); alpha-N-acetylgalactosaminide alpha-2,6-sialyltransferase (sialyltransferase 7A): 119887876, 119915506, 119915996, 119915997, 119916524; alpha-N-acetylgalactosaminide alpha-2,6-sialyltransferase (sialyltransferase 7B): st6galnac (119915571).
* Thomsen-Friedenreich antigen => (Gal)1 (GalNAc)1 (Neu5Ac)1 (Ser/Thr)1. CMP-N-acetylneuraminate + Thomsen-Friedenreich antigen <=> CMP + G10794 (R12704, EC 2.4.3.3). Catalysed by alpha-N-acetylgalactosaminide alpha-2,6-sialyltransferase (sialyltransferase 7A): 119887876, 119915506, 119915996, 119915997, 119916524; alpha-N-acetylgalactosaminide alpha-2,6-sialyltransferase (sialyltransferase 7B): st6galnac.
* Thomsen-Friedenreich antigen => (Gal)1 (GalNAc)1 (GlcNAc)1 (Ser/Thr)1. UDP-N-acetyl-D-glucosamine + Thomsen-Friedenreich antigen <=> UDP + G13153 (R12705). Catalysed by beta-1,3-N-acetylglucosaminyltransferase 3: 119900537, 119900538, 119900539, 119917039.
* (GalNAc)1 (GlcNAc)1 (Ser/Thr)1 => (Gal)1 (GalNAc)1 (GlcNAc)1 (Ser/Thr)1. UDP-D-galactose + G00031 <=> UDP + G00032 (R07628, EC 2.4.1.-). Catalysed by beta-1,4-galactosyltransferase 5: b4galt5 (119905400).
